Pyrimidine biosynthesis in Halothiobacillus neapolitanus c2

Genome GCF_000024765.1 (Gammaproteobacteria); 10 of 10 orthologous groups present.

- PyrB, Asparta (COG0540; Hte carbamoyltransferase, catalytic subunit): HNEAP_RS06780 (WP_012824221.1, 333 aa)
- PyrC, Dihydroorotase (COG0418; EC 3.5.2.3): HNEAP_RS05775 (WP_012824019.1, 347 aa)
  (S)-dihydroorotate + H2O = N-carbamoyl-L-aspartate + H(+)
- AllB, Dihydroorotase (COG0044; EC 3.5.2.3): HNEAP_RS06775 (WP_012824220.1, 458 aa)
  (S)-dihydroorotate + H2O = N-carbamoyl-L-aspartate + H(+)
- PyrD, Dihydroorotate dehydrogenase (COG0167; EC 1.3.5.2): HNEAP_RS05270 (WP_041600747.1, 346 aa)
  (S)-dihydroorotate + a quinone = orotate + a quinol
- PyrE, Orotate phosphoribosyltransferase (COG0461; EC 2.4.2.10): HNEAP_RS10085 (WP_041601029.1, 215 aa)
  orotidine 5'-phosphate + diphosphate = orotate + 5-phospho-alpha-D-ribose 1-diphosphate
- PyrF, Orotidine-5'-phosphate decarboxylase (COG0284; EC 4.1.1.23): HNEAP_RS06665 (WP_012824197.1, 238 aa)
  orotidine 5'-phosphate + H(+) = UMP + CO2
- Adk, Adenylate kinase (COG0563; EC 2.7.4.3): HNEAP_RS06390 (WP_012824143.1, 217 aa)
  AMP + ATP = 2 ADP
- PyrH, Uridylate kinase (COG0528; EC 2.7.4.22): HNEAP_RS07275 (WP_012824318.1, 246 aa)
  UMP + ATP = UDP + ADP
- Ndk, Nucleoside diphosphate kinase (COG0105; EC 2.7.4.6): HNEAP_RS10920 (WP_012825038.1, 142 aa)
  (1) a ribonucleoside 5'-diphosphate + ATP = a ribonucleoside 5'-triphosphate + ADP. (2) a 2'-deoxyribonucleoside 5'-diphosphate + ATP = a 2'-deoxyribonucleoside 5'-triphosphate + ADP
- PyrG, CTP synthase (UTP-ammonia lyase) (COG0504; EC 6.3.4.2): HNEAP_RS03345 (WP_012823550.1, 549 aa)
  UTP + L-glutamine + ATP + H2O = CTP + L-glutamate + ADP + phosphate + 2 H(+)
